# Flagellar assembly - Thalassococcus sp. S3
KEGG pathway thaa02040
Organism: Thalassococcus sp. S3 (Prokaryotes > Bacteria > Alphaproteobacteria > Thalassococcus)
Projected from a reference pathway through KEGG orthologs, so not all of it need apply to this organism.
Class: Cellular Processes > Cell motility

Genes:
- CFI11_00555: flagellar hook-basal body protein FliE [K02408]
- fliF (CFI11_00470): flagellar M-ring protein FliF [K02409]
- CFI11_16045: flagellar motor switch protein FliG [K02410]
- fliI (CFI11_00570): flagellum-specific ATP synthase FliI [K02412; EC 7.4.2.8]
- CFI11_00475: flagellar basal body protein FliL [K02415]
- CFI11_00525: flagellar basal body-associated protein FliL [K02415]
- CFI11_15240: hypothetical protein [K02416]
- CFI11_00460: hypothetical protein [K02417]
- fliP (CFI11_00455): flagellar biosynthetic protein FliP [K02419]
- CFI11_00550: flagellar biosynthetic protein FliQ [K02420]
- CFI11_00510: flagellar biosynthesis protein FliR [K02421]
- flhA (CFI11_00505): flagellar biosynthesis protein FlhA [K02400]
- CFI11_00515: flagellar biosynthesis protein FlhB [K02401]
- CFI11_00535: flagella basal body P-ring formation protein FlgA [K02386]
- CFI11_00565: hypothetical protein [K02387]
- CFI11_00560: flagellar basal body rod protein FlgC [K02388]
- flgD (CFI11_00610): flagellar basal body rod modification protein [K02389]
- CFI11_00445: flagellar biosynthesis protein FlgE [K02390]
- flgF (CFI11_00545): flagellar basal-body rod protein FlgF [K02391]
- flgG (CFI11_00540): flagellar basal-body rod protein FlgG [K02392]
- CFI11_00530: flagellar basal body L-ring protein [K02393]
- flgI (CFI11_00430): flagellar biosynthesis protein FlgA [K02394]
- CFI11_00600: flagellar biosynthesis protein FlgJ [K02395]
- CFI11_00440: flagellar hook-associated protein FlgK [K02396]
- CFI11_00435: hypothetical protein [K02397]
- CFI11_00590: flagellin [K02406]
- motA (CFI11_00490): flagellar motor stator protein MotA [K02556]
- CFI11_00450: chemotaxis protein MotB [K02557]
- CFI11_08300: RNA polymerase sigma factor RpoD [K03086]
